# Protein export - Gimesia fumaroli
KEGG pathway gfm03060
Organism: Gimesia fumaroli (Prokaryotes > Bacteria > Planctomycetota > Gimesia)
The steps and any description are KEGG's general ones. This genome's genes are matched to them by orthology.
Class: Genetic Information Processing > Folding, sorting and degradation

The protein export is the active transport of proteins from the cytoplasm to the exterior of the cell, or to the periplasmic compartment in Gram-negative bacteria. The sec dependent pathway is the general protein export system that transports newly synthesized proteins into or across the cell membrane. The translocation channel is formed from a conserved trimeric membrane protein complex, called the Sec61/SecY complex. The twin-arginine translocation (Tat) pathway is another protein transport system that transports folded proteins in bacteria, archaea, and chloroplasts. Many Tat systems comprise three functionally different membrane proteins, TatA, TatB, and TatC, but TatA and TatE seem to have overlapping functions, with TatA having by far the more important role.

## Genes
  secY (Enr17x_55990): Protein translocase subunit SecY [K03076]
  Enr17x_26310: bifunctional preprotein translocase subunit SecD/SecF [K12257]
  Enr17x_26300: preprotein translocase subunit YajC [K03210]
  Enr17x_21830: preprotein translocase subunit SecA [K03070; EC 7.4.2.8]
  Enr17x_44630: preprotein translocase subunit SecA [K03070; EC 7.4.2.8]
  Enr17x_58190: preprotein translocase subunit SecA [K03070; EC 7.4.2.8]
  ffh (Enr17x_32170): Signal recognition particle protein [K03106; EC 3.6.5.4]
  ftsY (Enr17x_34720): Signal recognition particle receptor FtsY [K03110]
  Enr17x_25800: twin arginine translocase protein A [K03116]
  Enr17x_25810: twin arginine translocase protein A [K03116]
  tatC2 (Enr17x_05810): Sec-independent protein translocase protein TatCy [K03118]
  lepB_1 (Enr17x_24860): Signal peptidase I [K03100; EC 3.4.21.89]
  Enr17x_41530: lipoprotein signal peptidase [K03101; EC 3.4.23.36]
